One subsystem of EMBL GEMs Bacillus solani FJAT 18043, a genome-scale metabolic model of Bacillus solani FJAT 18043: 19 reactions and 17 genes.
The model file names no subsystems; reactions are grouped by the subsystem or pathway that their identifiers have in BiGG, VMH, KEGG or MetaCyc, so a group may be only a fragment of its pathway.

reaction | equation | compartment | EC | gene rule | PMID
3-hydroxyisobutyryl-CoA hydrolase | H2O + (S)-3-Hydroxyisobutyryl-CoA -> CoA + H+ + 3-Hydroxy-2-methylpropanoate | cytosol | 3.1.2.4 | WP_053477355.1 or WP_056684029.1 | -
Acetolactate synthase | H+ + 2 Pyruvate -> (S)-2-Acetolactate + CO2 | cytosol | 2.2.1.6 | WP_053477210.1 and WP_056685909.1 | -
Ketol-acid reductoisomerase (2,3-dihydroxy-3-methylbutanoate) | (R)-2,3-Dihydroxy-3-methylbutanoate + NADP+ <-> (S)-2-Acetolactate + H+ + NADPH | cytosol | 1.1.1.86 | WP_053477209.1 | -
Acyl CoA dehydrogenase  isobutyryl CoA | O2 + 2 Isobutyryl-CoA -> 2 H2O + 2 2-Methylprop-2-enoyl-CoA | cytosol | 1.3.99.2 | WP_053477044.1 or WP_053477756.1 or WP_056683604.1 | -
Dihydroxy-acid dehydratase (2,3-dihydroxy-3-methylbutanoate) | (R)-2,3-Dihydroxy-3-methylbutanoate -> 3-Methyl-2-oxobutanoate + H2O | cytosol | 4.2.1.9 | WP_056685348.1 | -
2-isopropylmalate synthase | 3-Methyl-2-oxobutanoate + Acetyl-CoA + H2O -> 3-Carboxy-3-hydroxy-4-methylpentanoate + CoA + H+ | cytosol | 2.3.3.13 | WP_053477208.1 | -
2-isopropylmalate hydratase | 2-Isopropylmaleate + H2O <-> 3-Carboxy-3-hydroxy-4-methylpentanoate | cytosol | 4.2.1.33 | WP_053477205.1 and WP_056685906.1 | -
Valine dehydrogenase | H2O + NAD+ + L-Valine <-> 3-Methyl-2-oxobutanoate + H+ + NADH + Ammonium | cytosol | 1.4.1.23, 1.4.1.9 | WP_053476942.1 | -
Valine transaminase | 2-Oxoglutarate + L-Valine <-> 3-Methyl-2-oxobutanoate + L-Glutamate | cytosol | 2.6.1.6 | WP_053476074.1 | -
Isoleucine transaminase | 2-Oxoglutarate + L-Isoleucine <-> (S)-3-Methyl-2-oxopentanoate + L-Glutamate | cytosol | 2.6.1.42 | WP_053476074.1 | -
Leucine transaminase | 2-Oxoglutarate + L-Leucine <-> 4-Methyl-2-oxopentanoate + L-Glutamate | cytosol | 2.6.1.67 | WP_053476074.1 | -
L leucine dehydrogenase | H2O + L-Leucine + NAD+ <-> 4-Methyl-2-oxopentanoate + H+ + NADH + Ammonium | cytosol | 1.4.1.9 | WP_053476942.1 | -
3-isopropylmalate dehydrogenase | 3-Carboxy-2-hydroxy-4-methylpentanoate + NAD+ -> 3-Carboxy-4-methyl-2-oxopentanoate + H+ + NADH | cytosol | 1.1.1.85 | WP_053477207.1 | -
2-Oxo-4-methyl-3-carboxypentanoate decarboxylation | 3-Carboxy-4-methyl-2-oxopentanoate + H+ -> 4-Methyl-2-oxopentanoate + CO2 | cytosol | 1.1.1.85 | none (spontaneous) | -
3-isopropylmalate dehydratase | 3-Carboxy-2-hydroxy-4-methylpentanoate <-> 2-Isopropylmaleate + H2O | cytosol | 4.2.1.33 | WP_053477205.1 and WP_056685906.1 | -
L-threonine deaminase | L-Threonine -> 2-Oxobutanoate + Ammonium | cytosol | 4.3.1.19 | WP_053476686.1 or WP_056686303.1 | -
2-aceto-2-hydroxybutanoate synthase | 2-Oxobutanoate + H+ + Pyruvate -> (S)-2-Aceto-2-hydroxybutanoate + CO2 | cytosol | 2.2.1.6 | WP_053477210.1 and WP_056685909.1 | -
Ketol-acid reductoisomerase (2-Acetolactate) | (S)-2-Aceto-2-hydroxybutanoate + H+ + NADPH <-> (R)-2,3-Dihydroxy-3-methylpentanoate + NADP+ | cytosol | 1.1.1.86 | WP_053477209.1 | -
Dihydroxy-acid dehydratase (2,3-dihydroxy-3-methylpentanoate) | (R)-2,3-Dihydroxy-3-methylpentanoate -> (S)-3-Methyl-2-oxopentanoate + H2O | cytosol | 4.2.1.9 | WP_056685348.1 | -

Genes: WP_053477355.1, WP_056684029.1, WP_053477210.1, WP_056685909.1, WP_053477044.1, WP_053477756.1, WP_056683604.1, WP_056685348.1, WP_053476074.1, WP_053477207.1, WP_053477205.1, WP_056685906.1, WP_053477208.1, WP_053477209.1, WP_053476942.1, WP_053476686.1, WP_056686303.1

Subsystem: Valine, leucine, and isoleucine metabolism